Organism: Shimia thalassica. Proteins placed by automatic annotation (unreviewed entries).

Member: carnitine 3-dehydrogenase (EC 1.1.1.108). Genes: lcdH_2 (PH7735_02172, A0A0P1I9C5)
  carnitine + NAD(+) = 3-dehydrocarnitine + NADH + H(+) [RHEA:19265]

Pathway: carnitine metabolism (amine and polyamine metabolism) in Shimia thalassica.
